MapMan bin: Carbohydrate metabolism > starch metabolism
Species: Pisum sativum
Database: MapMan bin assignment (PLAZA 5.0)
Identifier: 3.2
Parent bin: Carbohydrate metabolism
Child terms with annotated genes: Carbohydrate metabolism > starch metabolism > granule initiation (3); Carbohydrate metabolism > starch metabolism > biosynthesis (21); Carbohydrate metabolism > starch metabolism > degradation (30)

Carbohydrate metabolism > starch metabolism > granule initiation (3):
- Psat6g029040
- Psat6g073400
- Psat7g189080

Carbohydrate metabolism > starch metabolism > biosynthesis (21):
Psat0s4284g0040, Psat5g110720, Psat7g184120, Psat5g173680, Psat5g006360, Psat5g122160, Psat3g034640, Psat2g066440, Psat5g016480, Psat1g180640, Psat5g076760, Psat2g005160, Psat7g184160, Psat3g015760, Psat6g201960, Psat0s2670g0080, Psat4g008080, Psat0s3561g0040, Psat3g063520, Psat7g092080, Psat1g073520

Carbohydrate metabolism > starch metabolism > degradation (30):
- Psat0s1999g0080
- Psat0s2502g0200
- Psat0s3776g0040
- Psat0s398g0040
- Psat0s698g0160
- Psat1g066720
- Psat1g080960
- Psat1g138200
- Psat1g147640
- Psat1g204400
- Psat3g097440
- Psat3g162320
- Psat3g201200
- Psat4g076800
- Psat4g114240
- Psat4g132240
- Psat5g011520
- Psat5g050480
- Psat5g065400
- Psat5g067720
- Psat5g162400
- Psat5g265560
- Psat6g001000
- Psat6g013080
- Psat6g172720
- Psat6g174120
- Psat6g175360
- Psat6g244000
- Psat7g134200
- Psat7g197880
